EMBL GEMs Mycobacterium sinense E1572: Valine, leucine, and isoleucine metabolism
Organism: Mycobacterium sinense E1572
17 reactions and 18 genes.
The model file names no subsystems; reactions are grouped by the subsystem or pathway that their identifiers have in BiGG, VMH, KEGG or MetaCyc, so a group may be only a fragment of its pathway.

reaction | equation | compartment | EC | gene rule | PMID
3-hydroxyisobutyryl-CoA hydrolase | H2O + (S)-3-Hydroxyisobutyryl-CoA → CoA + H+ + 3-Hydroxy-2-methylpropanoate | cytosol | 3.1.2.4 | WP_064924284.1 | -
3-hydroxyisobutyrate dehydrogenase | NAD+ + 3-Hydroxy-2-methylpropanoate → H+ + NADH + (S)-Methylmalonate semialdehyde | cytosol | 1.1.1.35 | WP_064921623.1 or WP_082952727.1 | -
Acetolactate synthase | H+ + 2 Pyruvate → (S)-2-Acetolactate + CO2 | cytosol | 2.2.1.6 | WP_064924265.1 or (WP_064921963.1 and WP_064923640.1) or (WP_064923640.1 and WP_064923642.1) or (WP_064923640.1 and WP_064924265.1) | -
Acyl CoA dehydrogenase  isobutyryl CoA | O2 + 2 Isobutyryl-CoA → 2 H2O + 2 2-Methylprop-2-enoyl-CoA | cytosol | 1.3.99.2 | WP_064921312.1 or WP_064922140.1 | -
Dihydroxy-acid dehydratase (2,3-dihydroxy-3-methylbutanoate) | (R)-2,3-Dihydroxy-3-methylbutanoate → 3-Methyl-2-oxobutanoate + H2O | cytosol | 4.2.1.9 | WP_064921055.1 or WP_064922433.1 | -
2-isopropylmalate synthase | 3-Methyl-2-oxobutanoate + Acetyl-CoA + H2O → 3-Carboxy-3-hydroxy-4-methylpentanoate + CoA + H+ | cytosol | 2.3.3.13 | WP_064921348.1 | -
2-isopropylmalate hydratase | 2-Isopropylmaleate + H2O ⇌ 3-Carboxy-3-hydroxy-4-methylpentanoate | cytosol | 4.2.1.33 | WP_064923598.1 and WP_064923600.1 | -
Valine transaminase | 2-Oxoglutarate + L-Valine ⇌ 3-Methyl-2-oxobutanoate + L-Glutamate | cytosol | 2.6.1.6 | WP_064920737.1 | -
Isoleucine transaminase | 2-Oxoglutarate + L-Isoleucine ⇌ (S)-3-Methyl-2-oxopentanoate + L-Glutamate | cytosol | 2.6.1.42 | WP_064920737.1 | -
Leucine transaminase | 2-Oxoglutarate + L-Leucine ⇌ 4-Methyl-2-oxopentanoate + L-Glutamate | cytosol | 2.6.1.67 | WP_064920737.1 | -
3-isopropylmalate dehydrogenase | 3-Carboxy-2-hydroxy-4-methylpentanoate + NAD+ → 3-Carboxy-4-methyl-2-oxopentanoate + H+ + NADH | cytosol | 1.1.1.85 | WP_064923632.1 | -
2-Oxo-4-methyl-3-carboxypentanoate decarboxylation | 3-Carboxy-4-methyl-2-oxopentanoate + H+ → 4-Methyl-2-oxopentanoate + CO2 | cytosol | 1.1.1.85 | none (spontaneous) | -
3-isopropylmalate dehydratase | 3-Carboxy-2-hydroxy-4-methylpentanoate ⇌ 2-Isopropylmaleate + H2O | cytosol | 4.2.1.33 | WP_064923598.1 and WP_064923600.1 | -
L-threonine deaminase | L-Threonine → 2-Oxobutanoate + Ammonium | cytosol | 4.3.1.19 | WP_064920860.1 | -
2-aceto-2-hydroxybutanoate synthase | 2-Oxobutanoate + H+ + Pyruvate → (S)-2-Aceto-2-hydroxybutanoate + CO2 | cytosol | 2.2.1.6 | WP_064924265.1 | -
Ketol-acid reductoisomerase (2-Acetolactate) | (S)-2-Aceto-2-hydroxybutanoate + H+ + NADPH ⇌ (R)-2,3-Dihydroxy-3-methylpentanoate + NADP+ | cytosol | 1.1.1.86 | WP_064923638.1 | -
Dihydroxy-acid dehydratase (2,3-dihydroxy-3-methylpentanoate) | (R)-2,3-Dihydroxy-3-methylpentanoate → (S)-3-Methyl-2-oxopentanoate + H2O | cytosol | 4.2.1.9 | WP_064922433.1 | -

Genes: WP_064924284.1, WP_064924265.1, WP_064921963.1, WP_064923640.1, WP_064923642.1, WP_064921312.1, WP_064922140.1, WP_064921055.1, WP_064922433.1, WP_064921623.1, WP_082952727.1, WP_064920737.1, WP_064923632.1, WP_064923598.1, WP_064923600.1, WP_064921348.1, WP_064923638.1, WP_064920860.1